Organism: Vibrio cincinnatiensis DSM 19608. Proteins placed by automatic annotation (unreviewed entries).

Sub-pathway: D-fructose 6-phosphate from N-acetylneuraminate
Step 5 of 5: glucosamine-6-phosphate deaminase (EC 3.5.99.6). Genes: nagB (SAMN02745782_01998, A0A1T4Q4X9)
  alpha-D-glucosamine 6-phosphate + H2O = beta-D-fructose 6-phosphate + NH4(+) [RHEA:12172]

Pathway: N-acetylneuraminate degradation (amino-sugar metabolism) in Vibrio cincinnatiensis DSM 19608.
